Gut microbiome atlas model msp_1833: Alanine, aspartate and glutamate metabolism
Organism: unclassified Ruminococcus (metagenomic species pangenome msp_1833)
12 reactions.
The model file names no subsystems; reactions are grouped by the subsystem or pathway that their identifiers have in BiGG, VMH, KEGG or MetaCyc, so a group may be only a fragment of its pathway.

1. L-Glutamate:NADP+ oxidoreductase (deaminating), EC 1.4.1.3, 1.4.1.4
   NADPH + NH3 + 2-Oxoglutarate + H+ => H2O + NADP + L-Glutamate  (cytosol)

2. L-Glutamate:ammonia ligase (ADP-forming), EC 6.3.1.2
   ATP + NH3 + L-Glutamate => ADP + Phosphate + L-Glutamine + H+  (cytosol)

3. L-glutamate:NAD+ oxidoreductase (transaminating), EC 1.4.1.14
   NADH + 2-Oxoglutarate + L-Glutamine + H+ => NAD + 2 L-Glutamate  (cytosol)

4. 4-Aminobutanoate:2-oxoglutarate aminotransferase, EC 2.6.1.19
   2-Oxoglutarate + GABA <=> L-Glutamate + 4-Oxobutanoate  (cytosol)

5. L-Glutamate:NADP+ oxidoreductase (transaminating), EC 1.4.1.13
   NADPH + 2-Oxoglutarate + L-Glutamine + H+ => NADP + 2 L-Glutamate  (cytosol)

6. L-Glutamine amidohydrolase, EC 3.5.1.2, 3.5.1.38, 6.3.5.5
   H2O + L-Glutamine => NH3 + L-Glutamate  (cytosol)

7. L-aspartate:L-glutamine amido-ligase (AMP-forming), EC 6.3.5.4
   H2O + ATP + L-Aspartate + L-Glutamine => PPi + AMP + L-Glutamate + L-Asparagine  (cytosol)

8. L-Asparagine amidohydrolase, EC 3.5.1.1, 3.5.1.38
   H2O + L-Asparagine => NH3 + L-Aspartate  (cytosol)

9. L-Aspartic acid:oxygen oxidoreductase (deaminating), EC 1.4.3.2, 1.4.3.16
   H2O + O2 + L-Aspartate => NH3 + H2O2 + Oxaloacetate  (cytosol)

10. L-Aspartate ammonia-lyase, EC 3.5.1.38, 4.3.1.1
   L-Aspartate => NH3 + Fumarate  (cytosol)

11. L-Glutamine:D-fructose-6-phosphate aminotransferase (hexose, EC 2.6.1.16
   L-Glutamine + D-fructose-6-phosphate => L-Glutamate + D-Glucosamine phosphate  (cytosol)

12. L-Alanine:NAD+ oxidoreductase (deaminating), EC 1.4.1.1
   NADH + NH3 + Pyruvate + H+ => H2O + NAD + L-Alanine  (cytosol)